Pentose phosphate pathway in Pseudoxanthomonas composti

Class: Carbohydrate degradation. Proteins placed by automatic annotation (unreviewed entries).

Sub-pathway: D-ribose 5-phosphate from D-ribulose 5-phosphate (non-oxidative stage)
Step 1 of 1: ribose-5-phosphate isomerase (EC 5.3.1.6). Genes: rpiA (EPA99_12170, A0A4Q1JTB9)
  aldehydo-D-ribose 5-phosphate = D-ribulose 5-phosphate [RHEA:14657]

Sub-pathway: D-glyceraldehyde 3-phosphate and beta-D-fructose 6-phosphate from D-ribose 5-phosphate and D-xylulose 5-phosphate (non-oxidative stage)
Step 2 of 3: transaldolase (EC 2.2.1.2). Genes: EPA99_13020 (A0A4Q1JTR3)
  D-sedoheptulose 7-phosphate + D-glyceraldehyde 3-phosphate = D-erythrose 4-phosphate + beta-D-fructose 6-phosphate [RHEA:17053]

Sub-pathway: D-ribulose 5-phosphate from D-glucose 6-phosphate (oxidative stage)
Step 1 of 3: glucose-6-phosphate dehydrogenase (NADP(+)) (EC 1.1.1.49); glucose-6-phosphate dehydrogenase [NAD(P)(+)] (EC 1.1.1.363). Genes: zwf (EPA99_10180, A0A4Q1JW79), zwf (EPA99_11330, A0A4V1N119)
  D-glucose 6-phosphate + NADP(+) = 6-phospho-D-glucono-1,5-lactone + NADPH + H(+) [RHEA:15841]
Step 2 of 3: 6-phosphogluconolactonase (EC 3.1.1.31). Genes: pgl (EPA99_10175, A0A4V1N165)
  6-phospho-D-glucono-1,5-lactone + H2O = 6-phospho-D-gluconate + H(+) [RHEA:12556]
Step 3 of 3: phosphogluconate dehydrogenase (NADP(+)-dependent, decarboxylating) (EC 1.1.1.44). Genes: gndA (EPA99_13390, A0A4Q1JTL3)
  6-phospho-D-gluconate + NADP(+) = D-ribulose 5-phosphate + CO2 + NADPH [RHEA:10116]
